# Mismatch repair - Mycobacterium simiae
KEGG pathway msim03430
Organism: Mycobacterium simiae (Prokaryotes > Bacteria > Actinomycetota > Mycobacterium)
Genes are placed on KEGG's reference pathway by orthology. The organism may not use every step.
Class: Genetic Information Processing > Replication and repair

DNA mismatch repair (MMR) is a highly conserved biological pathway that plays a key role in maintaining genomic stability. MMR corrects DNA mismatches generated during DNA replication, thereby preventing mutations from becoming permanent in dividing cells. MMR also suppresses homologous recombination and was recently shown to play a role in DNA damage signaling. Defects in MMR are associated with genome-wide instability, predisposition to certain types of cancer including HNPCC, resistance to certain chemotherapeutic agents, and abnormalities in meiosis and sterility in mammalian systems. The Escherichia coli MMR pathway has been extensively studied and is well characterized. In E. coli, the mismatch-activated MutS-MutL-ATP complex licenses MutH to incise the nearest unmethylated GATC sequence. UvrD and an exonuclease generate a gap. This gap is filled by pol III and DNA ligase. The GATC sites are then methylated by Dam. Several human MMR proteins have been identified based on their homology to E. coli MMR proteins. These include human homologs of MutS and MutL. Although E. coli MutS and MutL proteins are homodimers, human MutS and MutL homologs are heterodimers. The role of hemimethylated dGATC sites as a signal for strand discrimination is not conserved from E. coli to human. Human MMR is presumed to be nick-directed in vivo, and is thought to discriminate daughter and template strands using a strand-specific nick.

Genes
- uvrD2 (MSIM_12070): ATP-dependent DNA helicase UvrD2 [K03657; EC 5.6.2.4]
- MSIM_12110: ATP-dependent DNA helicase [K03657; EC 5.6.2.4]
- uvrD1 (MSIM_34690): ATP-dependent DNA helicase UvrD1 [K03657; EC 5.6.2.4]
- xseA (MSIM_37410): exodeoxyribonuclease 7 large subunit [K03601; EC 3.1.11.6]
- xseB (MSIM_37400): exodeoxyribonuclease 7 small subunit [K03602; EC 3.1.11.6]
- ssb (MSIM_24160): single-stranded DNA-binding protein [K03111]
- MSIM_41500: single-stranded DNA-binding protein [K03111]
- dnaE1 (MSIM_01360): DNA polymerase III subunit alpha [K02337; EC 2.7.7.7]
- dnaN (MSIM_25090): DNA polymerase III subunit beta [K02338; EC 2.7.7.7]
- MSIM_27190: DNA polymerase III, subunit gamma/tau [K02343; EC 2.7.7.7]
- MSIM_42220: hypothetical protein [K02340; EC 2.7.7.7]
- MSIM_28280: DNA polymerase [K02341; EC 2.7.7.7]
- dnaQ (MSIM_27330): DNA polymerase III subunit epsilon [K02342; EC 2.7.7.7]
- MSIM_45940: hypothetical protein [K02342; EC 2.7.7.7]
- ligA (MSIM_08450): DNA ligase A [K01972; EC 6.5.1.2]
